Organism: Mus musculus (translated from human by orthology)
Evidence: text mining, prediction, high-throughput screens or automatic expansion of pathway diagrams; not curated as such by hand

Text-mined or predicted regulation:
Transcription factors without a cited paper, each regulates transcription of [this gene product]: E2f4, Ets1 [PAZAR, DoRothEA confidence D]; Zbtb11 [ReMap, DoRothEA confidence D]; Znf263 [ENCODE-proximal]

Target: Nrm
Identifier: Q8VC65
Protein name: Nurim